Type II secretion/Type IV pili in Sanguibacter keddieii DSM 10542

Genome GCF_000024925.1 (Actinomycetota); 10 of 27 orthologous groups present.

- GspE, Type II secretion system/type IV pilus assembly ATPase GspE/PulE/PilB (COG2804): SKED_RS08700 (WP_012866770.1, 557 aa)
- GspF, Type II secretion system/type IV pilus membrane platform protein GspF/PulF/PilC (COG1459): SKED_RS08710 (WP_012866772.1, 416 aa)
- GspL, Type II secretion system/type IV pilus alignment protein GspL/PulL/PilM (COG4972): SKED_RS08740 (WP_012866778.1, 353 aa)
- GspM, Type II secretion system/type IV pilus alignment protein GspM/PulM/PilN (COG3166): SKED_RS08745 (WP_012866779.1, 231 aa)
- GspO, Type II secretion system/type IV prepilin peptidase GspO/PulO/PilD (COG1989): SKED_RS08735 (WP_012866777.1, 261 aa)
- GspO, Type II secretion system/type IV prepilin peptidase GspO/PulO/PilD (COG2165): SKED_RS20285 (WP_169310139.1, 137 aa)
- PulJ, Type II secretion system protein PulJ/XcpW (COG4795): SKED_RS14110 (WP_012867846.1, 1065 aa)
- PilO, Type II secretion system/type IV pilus alignment protein PilO (COG3167): SKED_RS08750 (WP_012866780.1, 264 aa)
- PilA, Type IV pilus major pilin PilA (COG4969): SKED_RS08715 (WP_042437897.1, 143 aa)
- PilT, Type IV pilus retraction ATPase PilT/PilU (COG2805): SKED_RS04645 (WP_012865970.1, 362 aa), SKED_RS08705 (WP_281044383.1, 518 aa)
Not found in this genome: EpsS (COG6003), FimT (COG4970), GspC (COG3031), GspD (COG1450), GspN (COG6001), GspS (COG6002), ComE (COG4796), FimV (COG3170), PilE (COG4968), PilF (COG3063), PilJ (COG6004), PilV (COG4967), PilW (COG4966), PilX (COG4726), PilY1 (COG3419), PilX2 (COG6006), PilY2 (COG6005)
